Organism: Streptomyces corynorhini. Proteins placed by automatic annotation (unreviewed entries).

Sub-pathway: L-homocysteine from S-adenosyl-L-homocysteine
Step 1 of 1: adenosylhomocysteinase (EC 3.13.2.1). Genes: DVH02_32880 (A0A370AY64), ahcY (DVH02_21605, A0A370B2P3)
  S-adenosyl-L-homocysteine + H2O = L-homocysteine + adenosine [RHEA:21708]

Pathway: L-homocysteine biosynthesis (amino-acid biosynthesis) in Streptomyces corynorhini.
